Organism: Natronorubrum texcoconense. Proteins placed by automatic annotation (unreviewed entries).

Sub-pathway: (S)-tetrahydrodipicolinate from L-aspartate
Step 1 of 4: aspartate kinase (EC 2.7.2.4). Genes: SAMN04515672_0101 (A0A1G9H1H5)
  L-aspartate + ATP = 4-phospho-L-aspartate + ADP [RHEA:23776]
Step 3 of 4: 4-hydroxy-tetrahydrodipicolinate synthase (EC 4.3.3.7). Genes: dapA (SAMN04515672_2029, A0A1G8Y549)
  L-aspartate 4-semialdehyde + pyruvate = (2S,4S)-4-hydroxy-2,3,4,5-tetrahydrodipicolinate + H2O + H(+) [RHEA:34171]
Step 4 of 4: 4-hydroxy-tetrahydrodipicolinate reductase (EC 1.17.1.8). Genes: dapB (SAMN04515672_2030, A0A1G8Y5C7)
  (S)-2,3,4,5-tetrahydrodipicolinate + NADP(+) + H2O = (2S,4S)-4-hydroxy-2,3,4,5-tetrahydrodipicolinate + NADPH + H(+) [RHEA:35331]
  (S)-2,3,4,5-tetrahydrodipicolinate + NAD(+) + H2O = (2S,4S)-4-hydroxy-2,3,4,5-tetrahydrodipicolinate + NADH + H(+) [RHEA:35323]

Sub-pathway: LL-2,6-diaminopimelate from (S)-tetrahydrodipicolinate (succinylase route)
Step 3 of 3: succinyl-diaminopimelate desuccinylase (EC 3.5.1.18). Genes: SAMN04515672_0083 (A0A1G9GZY7)
  N-succinyl-(2S,6S)-2,6-diaminopimelate + H2O = (2S,6S)-2,6-diaminopimelate + succinate [RHEA:22608]

Sub-pathway: DL-2,6-diaminopimelate from LL-2,6-diaminopimelate
Step 1 of 1: diaminopimelate epimerase (EC 5.1.1.7). Genes: dapF (SAMN04515672_2033, A0A1G8Y5L6)
  (2S,6S)-2,6-diaminopimelate = meso-2,6-diaminopimelate [RHEA:15393]

Sub-pathway: L-lysine from DL-2,6-diaminopimelate
Step 1 of 1: diaminopimelate decarboxylase (EC 4.1.1.20). Genes: lysA (SAMN04515672_2032, A0A1G8Y5R9), SAMN04515672_3477 (A0A1G9D942)
  meso-2,6-diaminopimelate + H(+) = L-lysine + CO2 [RHEA:15101]

Pathway: L-lysine biosynthesis via DAP pathway (amino-acid biosynthesis) in Natronorubrum texcoconense.
